Organism: Cerasibacillus quisquiliarum. Proteins placed by automatic annotation (unreviewed entries).

Sub-pathway: dUMP from dCTP (dUTP route)
Step 2 of 2: dUTP diphosphatase (EC 3.6.1.23). Genes: dut (CQU01_17190, A0A511V0E5)
  dUTP + H2O = dUMP + diphosphate + H(+) [RHEA:10248]

Pathway: dUMP biosynthesis (pyrimidine metabolism) in Cerasibacillus quisquiliarum.
